Lipoprotein biosynthesis (diacylglyceryl transfer) in Kangiella spongicola

Class: Protein modification. Proteins placed by automatic annotation (unreviewed entries).

Member: phosphatidylglycerol--prolipoprotein diacylglyceryl transferase (EC 2.5.1.145). Genes: lgt (DL796_03155, A0A318D4C3)
  L-cysteinyl-[prolipoprotein] + a 1,2-diacyl-sn-glycero-3-phospho-(1'-sn-glycerol) = an S-1,2-diacyl-sn-glyceryl-L-cysteinyl-[prolipoprotein] + sn-glycerol 1-phosphate + H(+) [RHEA:56712]
